Nitrogen metabolism - Corynebacterium confusum
KEGG pathway ccou00910
Organism: Corynebacterium confusum (Prokaryotes > Bacteria > Actinomycetota > Corynebacterium)
The steps and any description are KEGG's general ones. This genome's genes are matched to them by orthology.
Class: Metabolism > Energy metabolism

The biological process of the nitrogen cycle is a complex interplay among different microorganisms catalyzing different reactions, where nitrogen is found in various oxidation states ranging from +5 in nitrate to -3 in ammonia. The core nitrogen cycle involves four reduction pathways and two oxidation pathways. Nitrogen fixation is the process of reducing atmospheric molecular nitrogen to ammonia, a biologically useful reduced form incorporated into amino acids and other vital compounds. The ability of fixing atmospheric nitrogen by the nitrogenase enzyme complex is present in restricted prokaryotes (diazotrophs). The other reduction pathways are assimilatory nitrate reduction and dissimilatory nitrate reduction both for conversion to ammonia, and denitrification. Denitrification is a respiration in which nitrate or nitrite is reduced as a terminal electron acceptor under low oxygen or anoxic conditions, producing gaseous nitrogen compounds (N2, NO and N2O) to the atmosphere. The two oxidation pathways are nitrification and anaerobic ammonium oxidation (anammox). Nitrification is the oxidation of ammonia (NH3) with oxygen into nitrite followed by the oxidation of nitrite into nitrate. The first step is performed by ammonia-oxidizing microorganisms (e.g., Nitrosomonas and Nitrosococcus) and the second step by nitrite-oxidizing microorganisms (e.g., Nitrobacter). Anammox is a biochemical process of oxidizing ammonium (NH4+) into dinitrogen gas (N2) using nitrite as an electron acceptor. It occurs in the anammoxosome, a membrane bound compartment inside the cytoplasm, of anammox bacteria (e.g., Planctomycetes).

Denitrification, nitrate => nitrogen (module M00529, partly present)
(1) Nitrate <=> Nitrite. Nitrite + Acceptor + H2O <=> Nitrate + Reduced acceptor (R00798, EC 1.7.99.-). Catalysed by nitrate reductase / nitrite oxidoreductase, alpha subunit: narG (CCONF_04950); nitrate reductase / nitrite oxidoreductase, beta subunit: narY (CCONF_04945); nitrate reductase gamma subunit: narX2 (CCONF_04935).
(2) Nitrite => Nitric oxide. Nitric oxide + H2O + Ferricytochrome c <=> Nitrite + Ferrocytochrome c + H+ (R00783, EC 1.7.2.1). Catalysed by nitrite reductase (NO-forming): aniA (CCONF_04920). Alternatively: Nitric oxide + H2O + Oxidized azurin <=> Nitrite + Reduced azurin + H+ (R00785, EC 1.7.2.1). Catalysed by nitrite reductase (NO-forming): aniA.
(3) Nitric oxide => Nitrous oxide. 2 Nitric oxide + 2 Ferrocytochrome c + 2 H+ <=> Nitrous oxide + 2 Ferricytochrome c + H2O (R00294, EC 1.7.2.5). Catalysed by nitric oxide reductase subunit B: norB (CCONF_02555).
(4) Nitrous oxide => Nitrogen. Reaction R02804. No gene is listed for this step.

Further reactions
* Nitrate => Nitrite. Nitrate + Hydroquinone <=> Nitrite + Quinone + H2O (R09497, EC 1.7.5.1). Catalysed by nitrate reductase / nitrite oxidoreductase, alpha subunit: narG; nitrate reductase / nitrite oxidoreductase, beta subunit: narY; nitrate reductase gamma subunit: narX2.
* Ammonia => L-Glutamine. ATP + L-Glutamate + Ammonia <=> ADP + Orthophosphate + L-Glutamine (R00253, EC 6.3.1.2). Catalysed by glutamine synthetase: glnA1 (CCONF_08085), glnA2 (CCONF_08160), glnA3 (CCONF_08380), glnA4 (CCONF_08535).
* L-Glutamate <=> Ammonia. L-Glutamate + NADP+ + H2O <=> 2-Oxoglutarate + Ammonia + NADPH + H+ (R00248, EC 1.4.1.4). Catalysed by glutamate dehydrogenase (NADP+): gdhA (CCONF_07550).
* CO2 => HCO3-. HCO3- + H+ <=> CO2 + H2O (R10092, EC 4.2.1.1). Catalysed by carbonic anhydrase: cynT (CCONF_09895).
* 2-Nitropropane => Nitrite. Ethylnitronate + Oxygen + Reduced FMN <=> Acetaldehyde + Nitrite + FMN + H2O (R00025, EC 1.13.12.16). Catalysed by nitronate monooxygenase: CCONF_04060.
* Formamide => Ammonia + Formate. Formamide + H2O <=> Formate + Ammonia (R00524, EC 3.5.1.49). Catalysed by formamidase: amiF (CCONF_05190).

Other genes on the map
* narK (CCONF_04955): Nitrate/nitrite transporter NarK [K02575]
